RNA polymerase in Hydrogenibacillus N12

Genome GCF_019645935.1 (Bacilli); 9 of 16 orthologous groups present.

- RpoA, DNA-directed RNA polymerase, alpha subunit/40 kD subunit (COG0202): K2M58_RS00765 (WP_066200666.1, 314 aa)
- RpoB, DNA-directed RNA polymerase, beta subunit/140 kD subunit (COG0085): K2M58_RS00580 (WP_220677880.1, 1178 aa)
- RpoC, DNA-directed RNA polymerase, beta' subunit/160 kD subunit (COG0086): K2M58_RS00585 (WP_220677881.1, 1198 aa)
- RpoD, DNA-directed RNA polymerase, sigma subunit (sigma70/sigma32) (COG0568): K2M58_RS07760 (WP_220677092.1, 378 aa)
- RpoE, DNA-directed RNA polymerase specialized sigma subunit, sigma24 family (COG1595): K2M58_RS00535 (WP_245637661.1, 217 aa), K2M58_RS02320 (WP_220678116.1, 214 aa), K2M58_RS04545 (WP_066202528.1, 195 aa), K2M58_RS07670 (WP_220677074.1, 192 aa)
- RpoE, DNA-directed RNA polymerase, delta subunit (COG3343): K2M58_RS12195 (WP_220677758.1, 165 aa)
- RpoN, DNA-directed RNA polymerase specialized sigma subunit, sigma54 homolog (COG1508): K2M58_RS07225 (WP_220677002.1, 457 aa), K2M58_RS11670 (WP_220677680.1, 495 aa)
- RpoZ, DNA-directed RNA polymerase, subunit K/omega (COG1758): K2M58_RS06990 (WP_066198881.1, 67 aa)
- FliA, DNA-directed RNA polymerase specialized sigma subunit (COG1191): K2M58_RS02965 (WP_220678221.1, 267 aa)
Not found in this genome: RpoEps (COG5503), RpoF (COG1460), RPB5 (COG2012), RPB7 (COG1095), RPB9 (COG1594), RPB11 (COG1761), RPC10 (COG1996)
